Glycolysis in Magnusiomyces paraingens

Class: Carbohydrate degradation. Proteins placed by automatic annotation (unreviewed entries).

Sub-pathway: D-glyceraldehyde 3-phosphate and glycerone phosphate from D-glucose
Step 1 of 4: hexokinase (EC 2.7.1.1). Genes: SAPINGB_P003851 (A0A5E8BTP7)
  a D-hexose + ATP = a D-hexose 6-phosphate + ADP + H(+) [RHEA:22740]
  D-fructose + ATP = D-fructose 6-phosphate + ADP + H(+) [RHEA:16125]
Step 2 of 4: glucose-6-phosphate isomerase (EC 5.3.1.9). Genes: pgi (SAPINGB_P003453, A0A5E8BRT0)
  alpha-D-glucose 6-phosphate = beta-D-fructose 6-phosphate [RHEA:11816]
Step 3 of 4: 6-phosphofructokinase (EC 2.7.1.11). Genes: SAPINGB_P004876 (A0A5E8BYN4)
  beta-D-fructose 6-phosphate + ATP = beta-D-fructose 1,6-bisphosphate + ADP + H(+) [RHEA:16109]
Step 4 of 4: fructose-bisphosphate aldolase (EC 4.1.2.13). Genes: SAPINGB_P001157 (A0A5E8B4V4)
  beta-D-fructose 1,6-bisphosphate = D-glyceraldehyde 3-phosphate + dihydroxyacetone phosphate [RHEA:14729]

Sub-pathway: D-glyceraldehyde 3-phosphate from glycerone phosphate
Step 1 of 1: triose-phosphate isomerase (EC 5.3.1.1). Genes: SAPINGB_P004223 (A0A5E8BUF0)
  D-glyceraldehyde 3-phosphate = dihydroxyacetone phosphate [RHEA:18585]

Sub-pathway: pyruvate from D-glyceraldehyde 3-phosphate
Step 1 of 5: glyceraldehyde-3-phosphate dehydrogenase (phosphorylating) (EC 1.2.1.12); glyceraldehyde-3-phosphate dehydrogenase (NAD(P)(+)) (phosphorylating) (EC 1.2.1.59). Genes: SAPINGB_P004747 (A0A5E8C3R8)
  D-glyceraldehyde 3-phosphate + phosphate + NAD(+) = (2R)-3-phospho-glyceroyl phosphate + NADH + H(+) [RHEA:10300]
Step 3 of 5: phosphoglycerate mutase (2,3-diphosphoglycerate-dependent) (EC 5.4.2.11); phosphoglycerate mutase (2,3-diphosphoglycerate-independent) (EC 5.4.2.12). Genes: SAPINGB_P000808 (A0A5E8B2Y0)
  (2R)-2-phosphoglycerate = (2R)-3-phosphoglycerate [RHEA:15901]
Step 4 of 5: phosphopyruvate hydratase (EC 4.2.1.11). Genes: SAPINGB_P003661 (A0A5E8BRD4)
  (2R)-2-phosphoglycerate = phosphoenolpyruvate + H2O [RHEA:10164]
Step 5 of 5: pyruvate kinase (EC 2.7.1.40). Genes: SAPINGB_P003824 (A0A5E8BYR6)
  pyruvate + ATP = phosphoenolpyruvate + ADP + H(+) [RHEA:18157]

Not placed at a step:
Other members. Genes: SAPINGB_P003263 (A0A5E8BJT3), SAPINGB_P003030 (A0A5E8BNM1)
